7-cyano-7-deazaguanine biosynthesis in Pseudomonas linyingensis

Class: Purine metabolism. Proteins placed by automatic annotation (unreviewed entries).

Member: 6-carboxytetrahydropterin synthase (EC 4.1.2.50). Genes: SAMN05216201_11923 (A0A1H7BU83)
  7,8-dihydroneopterin 3'-triphosphate + H2O = 6-carboxy-5,6,7,8-tetrahydropterin + triphosphate + acetaldehyde + 2 H(+) [RHEA:27966]
Member: 7-carboxy-7-deazaguanine synthase (EC 4.3.99.3). Genes: queE (SAMN05216201_11551, A0A1H7B4M6)
  6-carboxy-5,6,7,8-tetrahydropterin + H(+) = 7-carboxy-7-carbaguanine + NH4(+) [RHEA:27974]
Member: 7-cyano-7-deazaguanine synthase (EC 6.3.4.20). Genes: queC (SAMN05216201_11552, A0A1H7B277)
  7-carboxy-7-carbaguanine + NH4(+) + 2 ATP = 7-cyano-7-carbaguanine + 2 AMP + 2 diphosphate + 2 H(+) [RHEA:27982]
